Alg6
Organism: Rattus norvegicus (translated from human by orthology)
Evidence: text mining, prediction, high-throughput screens or automatic expansion of pathway diagrams; not curated as such by hand
Identifier: Q3T1L5
Protein name: Dolichyl pyrophosphate Man9GlcNAc2 alpha-1,3-glucosyltransferase

Text-mined or predicted regulation:
Transcription factors without a cited paper, each regulates transcription of Alg6: A0A8I5ZMQ8, E2f4, Ets1, Foxa1, Foxp1, Gata3, Mitf, Tfap2c [PAZAR, DoRothEA confidence D]; A6IHU9 [JASPAR, PAZAR, DoRothEA confidence C]